Carbon fixation in photosynthetic organisms - Mycolicibacterium sp. HK-90
KEGG pathway myh00710
Organism: Mycolicibacterium sp. HK-90 (Prokaryotes > Bacteria > Actinomycetota > Mycolicibacterium)
The steps and any description are KEGG's general ones. This genome's genes are matched to them by orthology.
Class: Metabolism > Energy metabolism

[CAM (Crassulacean acid metabolism), dark (module M00168, complete in this genome)]
1. Phosphoenolpyruvate + CO2 => Oxaloacetate. Orthophosphate + Oxaloacetate <=> H2O + Phosphoenolpyruvate + CO2 (R00345, EC 4.1.1.31). Catalysed by phosphoenolpyruvate carboxylase: ppc (QU592_14560).
2. Oxaloacetate => (S)-Malate. (S)-Malate + NAD+ <=> Oxaloacetate + NADH + H+ (R00342, EC 1.1.1.37). Catalysed by malate dehydrogenase: QU592_08835.

[Reductive pentose phosphate cycle (Calvin cycle) (module M00165, partly present)]
1. CO2 + D-Ribulose 1,5-bisphosphate => 3-Phospho-D-glycerate. Reaction R00024. No gene is listed for this step.
2. 3-Phospho-D-glycerate => 3-Phospho-D-glyceroyl phosphate. ATP + 3-Phospho-D-glycerate <=> ADP + 3-Phospho-D-glyceroyl phosphate (R01512, EC 2.7.2.3). Catalysed by phosphoglycerate kinase: QU592_14535.
3. 3-Phospho-D-glyceroyl phosphate => D-Glyceraldehyde 3-phosphate. D-Glyceraldehyde 3-phosphate + Orthophosphate + NAD+ <=> 3-Phospho-D-glyceroyl phosphate + NADH + H+ (R01061, EC 1.2.1.12). Catalysed by glyceraldehyde 3-phosphate dehydrogenase (phosphorylating): QU592_02115, gap (QU592_14530).
4. D-Glyceraldehyde 3-phosphate <=> Glycerone phosphate (R01015, EC 5.3.1.1). Catalysed by triosephosphate isomerase (TIM): tpiA (QU592_14540).
5. D-Glyceraldehyde 3-phosphate + Glycerone phosphate => D-Fructose 1,6-bisphosphate. D-Fructose 1,6-bisphosphate <=> Glycerone phosphate + D-Glyceraldehyde 3-phosphate (R01068, EC 4.1.2.13). Catalysed by fructose-bisphosphate aldolase, class I: QU592_16460; fructose-bisphosphate aldolase, class II: fbaA (QU592_03940).
6. D-Fructose 1,6-bisphosphate => D-Fructose 6-phosphate. D-Fructose 1,6-bisphosphate + H2O <=> D-Fructose 6-phosphate + Orthophosphate (R00762, EC 3.1.3.11). Catalysed by fructose-1,6-bisphosphatase II: glpX (QU592_23680).
7. D-Fructose 6-phosphate + D-Glyceraldehyde 3-phosphate <=> D-Erythrose 4-phosphate + D-Xylulose 5-phosphate (R01067, EC 2.2.1.1). Catalysed by transketolase: QU592_04260, QU592_04265, tkt (QU592_14610).
8. D-Erythrose 4-phosphate + Glycerone phosphate => Sedoheptulose 1,7-bisphosphate. Sedoheptulose 1,7-bisphosphate <=> Glycerone phosphate + D-Erythrose 4-phosphate (R01829, EC 4.1.2.13). Catalysed by fructose-bisphosphate aldolase, class I: QU592_16460; fructose-bisphosphate aldolase, class II: fbaA.
9. From the product of step 7: D-Erythrose 4-phosphate + D-Fructose 6-phosphate => Sedoheptulose 7-phosphate + D-Glyceraldehyde 3-phosphate. Sedoheptulose 7-phosphate + D-Glyceraldehyde 3-phosphate <=> D-Erythrose 4-phosphate + D-Fructose 6-phosphate (R08575, EC 2.2.1.2). Catalysed by transaldolase: tal (QU592_14605).
10. From the product of step 8: Sedoheptulose 1,7-bisphosphate => Sedoheptulose 7-phosphate. Reaction R01845. No gene is listed for this step.
11. Sedoheptulose 7-phosphate + D-Glyceraldehyde 3-phosphate <=> D-Ribose 5-phosphate + D-Xylulose 5-phosphate (R01641, EC 2.2.1.1). Catalysed by transketolase: QU592_04260, QU592_04265, tkt.
12. D-Ribose 5-phosphate <=> D-Ribulose 5-phosphate (R01056, EC 5.3.1.6). Catalysed by ribose 5-phosphate isomerase B: QU592_04235, QU592_20605.
13. From the product of step 11: D-Xylulose 5-phosphate => D-Ribulose 5-phosphate. D-Ribulose 5-phosphate <=> D-Xylulose 5-phosphate (R01529, EC 5.1.3.1). Catalysed by ribulose-phosphate 3-epimerase: rpe (QU592_14425).
14. D-Ribulose 5-phosphate => D-Ribulose 1,5-bisphosphate. Reaction R01523. No gene is listed for this step.

[Modules complete in this genome]
* CAM (Crassulacean acid metabolism), dark (M00168)
